C5-Branched dibasic acid metabolism - Legionella lansingensis
KEGG pathway llg00660
Organism: Legionella lansingensis (Prokaryotes > Bacteria > other Gammaproteobacteria > Legionella)
Genes are placed on KEGG's reference pathway by orthology. The organism may not use every step.
Class: Metabolism > Carbohydrate metabolism

[Reactions]
* Pyruvate => (S)-2-Acetolactate. (S)-2-Acetolactate + CO2 <=> 2 Pyruvate (R00226, EC 2.2.1.6). Catalysed by acetolactate synthase I/II/III large subunit: budB_1 (44548918_00329), budB_2 (44548918_02638).
* Propanoyl-CoA + Glyoxylate <=> L-erythro-3-Methylmalyl-CoA (R00934, EC 4.1.3.24). Catalysed by malyl-CoA/(S)-citramalyl-CoA lyase: mcl1 (44548918_02118).
* Itaconate <=> Itaconyl-CoA. ATP + Itaconate + CoA <=> ADP + Orthophosphate + Itaconyl-CoA (R02404, EC 6.2.1.5). Catalysed by succinyl-CoA synthetase alpha subunit: sucD (44548918_02443); succinyl-CoA synthetase beta subunit: sucC (44548918_02444).
* Itaconyl-CoA <=> Itaconate. Succinyl-CoA + Itaconate <=> Succinate + Itaconyl-CoA (R02407, EC 2.8.3.-). Catalysed by itaconate CoA-transferase: frc (44548918_02119).
* (3S)-Citramalyl-CoA <=> Pyruvate. (3S)-Citramalyl-CoA <=> Acetyl-CoA + Pyruvate (R00237, EC 4.1.3.25). Catalysed by malyl-CoA/(S)-citramalyl-CoA lyase: mcl1.
* (S)-2-Methylmalate <=> (3S)-Citramalyl-CoA. Succinyl-CoA + (S)-2-Methylmalate <=> Succinate + (3S)-Citramalyl-CoA (R03154, EC 2.8.3.22). Catalysed by itaconate CoA-transferase: frc.
